One subsystem of EMBL GEMs Aquimarina latercula DSM 2041, a genome-scale metabolic model of Aquimarina latercula DSM 2041: 11 reactions and 21 genes.
The model file names no subsystems; reactions are grouped by the subsystem or pathway that their identifiers have in BiGG, VMH, KEGG or MetaCyc, so a group may be only a fragment of its pathway.

reaction | equation | compartment | EC | gene rule | PMID
Alanyl aminopeptidase (cys-gly) | Cys-Gly + H2O → L-Cysteine + Glycine | cytosol | 3.4.13.18 | WP_027392931.1 or WP_027393696.1 or WP_027394140.1 or WP_027395624.1 | -
Cysteine Desulfhydrase | L-Cysteine + H2O → Hydrogen sulfide + Ammonium + Pyruvate | cytosol | 4.4.1.8 | WP_027393068.1 or WP_027395353.1 or WP_081415651.1 | -
Cysteine synthase | O-Acetyl-L-serine + Hydrogen sulfide → Acetate + L-Cysteine + H+ | cytosol | 2.5.1.65 | WP_027391328.1 or WP_027393064.1 | -
Cysteine desulfurase | L-Cysteine → L-Alanine + Sulfur | cytosol | - | WP_027392931.1 | -
Cysteine transaminase | 2-Oxoglutarate + L-Cysteine ⇌ L-Glutamate + Mercaptopyruvate | cytosol | 2.6.1.3 | WP_027393090.1 | -
Sulfate adenyltransferase | ATP + GTP + H2O + Sulfate → Adenosine 5'-phosphosulfate + GDP + Phosphate + Diphosphate | cytosol | 2.7.7.4 | WP_027393794.1 or (WP_027393073.1 and WP_051336111.1) | -
Adenylyl-sulfate kinase | Adenosine 5'-phosphosulfate + ATP → ADP + H+ + 3'-Phosphoadenylyl sulfate | cytosol | 2.7.1.25 | WP_027395884.1 or WP_035084546.1 or (WP_027393073.1 and WP_051336111.1) | -
Phosphoadenylyl-sulfate reductase (thioredoxin) | 3'-Phosphoadenylyl sulfate + Reduced thioredoxin → 2 H+ + Adenosine 3',5'-bisphosphate + Sulfite + Oxidized thioredoxin | cytosol | 1.8.4.8 | WP_027393071.1 or WP_027394894.1 or (WP_027393071.1 and WP_027394894.1) or (WP_027393071.1 and WP_051335985.1) | -
3',5'-bisphosphate nucleotidase | H2O + Adenosine 3',5'-bisphosphate → AMP + Phosphate | cytosol | 3.1.3.7 | WP_027393905.1 | -
Serine O-acetyltransferase | Acetyl-CoA + L-Serine ⇌ O-Acetyl-L-serine + CoA | cytosol | 2.3.1.30 | WP_027391329.1 or WP_027391624.1 | -
O-acetyl-L-serine sulfhydrylase | O-Acetyl-L-serine + Thiosulfate → Acetate + S-Sulfo-L-cysteine | cytosol | 2.5.1.47 | WP_027391328.1 | -

Subsystem: Cysteine Metabolism